Selenocysteinyl-tRNA(Sec) biosynthesis in Allostigmatella aurantiaca

Class: Aminoacyl-tRNA biosynthesis. Proteins placed by automatic annotation (unreviewed entries).

Sub-pathway: L-seryl-tRNA(Sec) from L-serine and tRNA(Sec)
Step 1 of 1: serine--tRNA ligase (EC 6.1.1.11). Genes: serS (SAMN05444354_101474, A0A1H7GV23)
  tRNA(Ser) + L-serine + ATP = L-seryl-tRNA(Ser) + AMP + diphosphate + H(+) [RHEA:12292]
  tRNA(Sec) + L-serine + ATP = L-seryl-tRNA(Sec) + AMP + diphosphate + H(+) [RHEA:42580]

Sub-pathway: selenocysteinyl-tRNA(Sec) from L-seryl-tRNA(Sec) (bacterial route)
Step 1 of 1: L-seryl-tRNA(Sec) selenium transferase (EC 2.9.1.1). Genes: selA (SAMN05444354_112163, A0A1H7W5I5)
  L-seryl-tRNA(Sec) + selenophosphate + H(+) = L-selenocysteinyl-tRNA(Sec) + phosphate [RHEA:22728]
